A KEGG organism pathway
Organism: Pseudomonas donghuensis (Prokaryotes > Bacteria > other Gammaproteobacteria > Pseudomonas)
Genes are placed on KEGG's reference pathway by orthology. The organism may not use every step.

[Genes]
* secY (BV82_1989): preprotein translocase subunit SecY [K03076]
* secE (BV82_1957): preprotein translocase subunit SecE [K03073]
* secG (BV82_23185): preprotein translocase subunit SecG [K03075]
* secD (BV82_0246): protein translocase subunit SecD [K03072]
* secF (BV82_0247): protein translocase subunit SecF [K03074]
* yajC (BV82_0245): preprotein translocase subunit YajC [K03210]
* yidC (BV82_2291): membrane protein insertase YidC [K03217]
* secA (BV82_4628): preprotein translocase subunit SecA [K03070; EC 7.4.2.8]
* secB (BV82_2613): protein-export chaperone SecB [K03071]
* ffh (BV82_0453): signal recognition particle protein [K03106; EC 3.6.5.4]
* ffs (BV82_08690): signal recognition particle sRNA small type [K01983]
* ftsY (BV82_2531): signal recognition particle-docking protein FtsY [K03110]
* BV82_2648: twin-arginine translocase TatA/TatE family subunit [K03116]
* tatA (BV82_0427): twin-arginine translocase TatA/TatE family subunit [K03116]
* tatB (BV82_2647): Sec-independent protein translocase subunit TatB [K03117]
* tatB (BV82_0426): twin-arginine translocase subunit TatB [K03117]
* tatC (BV82_2646): twin-arginine translocase subunit TatC [K03118]
* tatC (BV82_0425): twin-arginine translocase subunit TatC [K03118]
* lepB (BV82_4477): signal peptidase I [K03100; EC 3.4.21.89]
* lspA (BV82_4799): signal peptidase II [K03101; EC 3.4.23.36]

Name of this pathway: Protein export - Pseudomonas donghuensis
KEGG pathway pdw03060
Class: Genetic Information Processing > Folding, sorting and degradation
